Pathway: Ribosome - Actinotignum schaalii
KEGG pathway asg03010
Organism: Actinotignum schaalii (Prokaryotes > Bacteria > Actinomycetota > Actinotignum)
Projected from a reference pathway through KEGG orthologs, so not all of it need apply to this organism.
Class: Genetic Information Processing > Translation

[Genes]
- rpsA (FB03_01975): 30S ribosomal protein S1 [K02945]
- FB03_00630: 30S ribosomal protein S2 [K02967]
- FB03_03905: 30S ribosomal protein S3 [K02982]
- FB03_02435: 30S ribosomal protein S4 [K02986]
- FB03_03850: 30S ribosomal protein S5 [K02988]
- FB03_06490: 30S ribosomal protein S6 [K02990]
- FB03_03970: 30S ribosomal protein S7 [K02992]
- FB03_03865: 30S ribosomal protein S8 [K02994]
- FB03_03770: 30S ribosomal protein S9 [K02996]
- FB03_03940: 30S ribosomal protein S10 [K02946]
- FB03_03805: 30S ribosomal protein S11 [K02948]
- FB03_03975: 30S ribosomal protein S12 [K02950]
- FB03_03810: 30S ribosomal protein S13 [K02952]
- rpsN (FB03_03870): 30S ribosomal protein S14 [K02954]
- FB03_00740: 30S ribosomal protein S15 [K02956]
- FB03_00535: 30S ribosomal protein S16 [K02959]
- FB03_03890: 30S ribosomal protein S17 [K02961]
- FB03_06480: 30S ribosomal protein S18 [K02963]
- FB03_03915: 30S ribosomal protein S19 [K02965]
- FB03_02655: 30S ribosomal protein S20 [K02968]
- FB03_04010: 50S ribosomal protein L1 [K02863]
- FB03_03920: 50S ribosomal protein L2 [K02886]
- FB03_03935: 50S ribosomal protein L3 [K02906]
- FB03_03930: 50S ribosomal protein L4 [K02926]
- FB03_03875: 50S ribosomal protein L5 [K02931]
- FB03_03860: 50S ribosomal protein L6 [K02933]
- FB03_03995: 50S ribosomal protein L7 [K02935]
- FB03_06475: 50S ribosomal protein L9 [K02939]
- FB03_04000: 50S ribosomal protein L10 [K02864]
- FB03_04015: 50S ribosomal protein L11 [K02867]
- FB03_03775: 50S ribosomal protein L13 [K02871]
- FB03_03885: 50S ribosomal protein L14 [K02874]
- FB03_03840: 50S ribosomal protein L15 [K02876]
- FB03_03900: 50S ribosomal protein L16 [K02878]
- FB03_03795: 50S ribosomal protein L17 [K02879]
- FB03_03855: 50S ribosomal protein L18 [K02881]
- rplS (FB03_00555): 50S ribosomal protein L19 [K02884]
- FB03_02520: 50S ribosomal protein L20 [K02887]
- FB03_02800: 50S ribosomal protein L21 [K02888]
- FB03_03910: 50S ribosomal protein L22 [K02890]
- FB03_03925: 50S ribosomal protein L23 [K02892]
- FB03_03880: 50S ribosomal protein L24 [K02895]
- FB03_04575: 50S ribosomal protein L25 [K02897]
- FB03_02795: 50S ribosomal protein L27 [K02899]
- FB03_02875: 50S ribosomal protein L28 [K02902]
- FB03_03895: 50S ribosomal protein L29 [K02904]
- FB03_03845: 50S ribosomal protein L30 [K02907]
- FB03_08405: 50S ribosomal protein L31 [K02909]
- FB03_00295: 50S ribosomal protein L32 [K02911]
- FB03_04060: 50S ribosomal protein L33 [K02913]
- FB03_02525: 50S ribosomal protein L35 [K02916]
- FB03_03815: 50S ribosomal protein L36 [K02919]
- FB03_01675: 16S ribosomal RNA [K01977]
- FB03_05415: 16S ribosomal RNA [K01977]
- FB03_08940: 16S ribosomal RNA [K01977]
- FB03_05410: 23S ribosomal RNA [K01980]
- FB03_08945: 23S ribosomal RNA [K01980]
- FB03_01680: 23S ribosomal RNA [K01980]
- FB03_01685: 5S ribosomal RNA [K01985]
- FB03_05405: 5S ribosomal RNA [K01985]
- FB03_08950: 5S ribosomal RNA [K01985]
